Organism: Streptomyces aurantiacus JA 4570. Proteins placed by automatic annotation (unreviewed entries).

Other members. Genes: STRAU_5191 (S3ZF21), STRAU_5373 (S3ZG63), STRAU_4946 (S3ZU99), STRAU_0615 (S4A6F8)

Pathway: glycosylphosphatidylinositol-anchor biosynthesis (glycolipid biosynthesis) in Streptomyces aurantiacus JA 4570.
